EMBL GEMs Mycobacterium fragae DSM 45731: Butanoate metabolism
Organism: Mycobacterium fragae DSM 45731
3 reactions and 6 genes.
The model file names no subsystems; reactions are grouped by the subsystem or pathway that their identifiers have in BiGG, VMH, KEGG or MetaCyc, so a group may be only a fragment of its pathway.

1. R R  butanediol dehydrogenase (BTDD_RR), EC 1.1.1.4
   Nicotinamide adenine dinucleotide + R R 2 3 Butanediol ⇌ H+ + Nicotinamide adenine dinucleotide - reduced + R Acetoin  (cytosol)
   Genes: WP_085198184.1 or WP_085198948.1

2. Acetoin dehydrogenase (ACTD), EC 1.1.1.303
   Nicotinamide adenine dinucleotide + R Acetoin → H+ + Nicotinamide adenine dinucleotide - reduced + Diacetyl  (cytosol)
   Genes: WP_085198947.1

3. HCO3 equilibration reaction (HCO3E), EC 4.2.1.1
   CO2 + H2O ⇌ H+ + Bicarbonate  (cytosol)
   Genes: WP_085193876.1 or WP_085196023.1 or WP_085199015.1 (can also be spontaneous)